Glycogen metabolism in Loxodonta africana

Class: Glycan biosynthesis. Proteins placed by automatic annotation (unreviewed entries).

Other members. Genes: ENSLAFG00000006480.3 (G3SY95), ENSLAFG00000006928.3 (G3SZ49), ENSLAFG00000009425.3 (G3T3Q0)
